Methionine biosynthesis in Pyrococcus furiosus DSM 3638

Genome GCF_000007305.1 (Euryarchaeota); 4 of 10 orthologous groups present.

- ThrA, Homoserine dehydrogenase (COG0460; EC 1.1.1.3): PF_RS05535 (WP_011012243.1, 320 aa)
  (1) L-homoserine + NAD(+) = L-aspartate 4-semialdehyde + NADH + H(+). (2) L-homoserine + NADP(+) = L-aspartate 4-semialdehyde + NADPH + H(+)
- MetC, Cystathionine gamma-synthase (COG0626; EC 2.5.1.48): PF_RS06330 (WP_011012410.1, 366 aa)
  O-succinyl-L-homoserine + L-cysteine = L,L-cystathionine + succinate + H(+)
- MetE, Methionine synthase II (cobalamin-independent) (COG0620; EC 2.1.1.14): PF_RS06340 (WP_011012412.1, 309 aa), PF_RS06345 (WP_011012413.1, 338 aa)
  5-methyltetrahydropteroyltri-L-glutamate + L-homocysteine = tetrahydropteroyltri-L-glutamate + L-methionine
- MetK2, Archaeal S-adenosylmethionine synthetase (COG1812; EC 2.5.1.6): PF_RS09425 (WP_011013005.1, 401 aa)
  L-methionine + ATP + H2O = S-adenosyl-L-methionine + phosphate + diphosphate
Not found in this genome: MetA (COG1897), MET2 (COG2021), MET17 (COG2873), MetH1 (COG0646), MetH2 (COG1410), MetK (COG0192)
